Transport, Outer Membrane Porin in Yersinia pestis CO92 (part 2 of 2)
Subsystem of EMBL GEMs Yersinia pestis CO92, a genome-scale metabolic model of Yersinia pestis CO92. It holds 251 reactions and 11 genes.
The model file names no subsystems; reactions are grouped by the subsystem or pathway that their identifiers have in BiGG, VMH, KEGG or MetaCyc, so a group may be only a fragment of its pathway.

125. Glycerol-2-phosphate transport via diffusion (extracellular to periplasm)
   Glycerol 2-phosphate [extracellular space] <=> Glycerol 2-phosphate [periplasm]
   Genes: YP_002346239.1 or YP_002346254.1 or YP_002346434.1

126. Glycerol-3-phosphate transport via diffusion (extracellular to periplasm)
   Glycerol 3-phosphate [extracellular space] <=> Glycerol 3-phosphate [periplasm]
   Genes: YP_002346239.1 or YP_002346254.1 or YP_002346434.1

127. D-glycerate transport via diffusion (extracellular to periplasm)
   (R)-Glycerate [extracellular space] <=> (R)-Glycerate [periplasm]
   Genes: YP_002346239.1 or YP_002346254.1 or YP_002346434.1

128. Glycolate transport via diffusion (extracellular to periplasm)
   Glycolate [extracellular space] <=> Glycolate [periplasm]
   Genes: YP_002346239.1 or YP_002346254.1 or YP_002346434.1

129. Glycerol transport via diffusion (extracellular to periplasm)
   Glycerol [extracellular space] <=> Glycerol [periplasm]
   Genes: YP_002345520.1 or YP_002346239.1 or YP_002346254.1 or YP_002346434.1 or YP_002348931.1

130. Glycine transport via diffusion (extracellular to periplasm)
   Glycine [extracellular space] <=> Glycine [periplasm]
   Genes: YP_002346239.1 or YP_002346254.1 or YP_002346434.1

131. GMP transport via diffusion (extracellular to periplasm)
   GMP [extracellular space] <=> GMP [periplasm]
   Genes: YP_002346239.1 or YP_002346254.1 or YP_002346434.1

132. Guanosine transport via diffusion (extracellular to periplasm)
   Guanosine [extracellular space] <=> Guanosine [periplasm]
   Genes: YP_002346239.1 or YP_002346254.1 or YP_002346434.1

133. Glutathione transport via diffusion (extracellular to periplasm)
   Reduced glutathione [extracellular space] <=> Reduced glutathione [periplasm]
   Genes: YP_002346239.1 or YP_002346254.1 or YP_002346434.1

134. GTP transport via diffusion (extracellular to periplasm)
   GTP [extracellular space] <=> GTP [periplasm]
   Genes: YP_002346239.1 or YP_002346254.1 or YP_002346434.1

135. Hydrogen peroxide transport via diffusion (external)
   Hydrogen peroxide [extracellular space] <=> Hydrogen peroxide [periplasm]
   Genes: YP_002346239.1 or YP_002346254.1 or YP_002346434.1

136. H2O transport via diffusion (extracellular to periplasm)
   H2O [extracellular space] <=> H2O [periplasm]
   Genes: YP_002345520.1 or YP_002346239.1 or YP_002346254.1 or YP_002346434.1 or YP_002346456.1 or YP_002348931.1 (can also be spontaneous)

137. H2s transport via diffusion (extracellular to periplasm)
   Hydrogen sulfide [extracellular space] <=> Hydrogen sulfide [periplasm]
   Genes: YP_002346239.1 or YP_002346254.1 or YP_002346434.1

138. Hydrogen transport via diffusion (extracellular to periplasm)
   H2 [extracellular space] <=> H2 [periplasm]
   Genes: YP_002345520.1 or YP_002346239.1 or YP_002346254.1 or YP_002346434.1 or YP_002348931.1

139. 3-hydroxycinnamic acid transport via diffusion (extracellular to periplasm)
   3-hydroxycinnamic acid [extracellular space] <=> 3-hydroxycinnamic acid [periplasm]
   Genes: YP_002346239.1 or YP_002346254.1 or YP_002346434.1

140. Mercury (Hg+2) transport via diffusion (extracellular to periplasm)
   Hg2+ [extracellular space] <=> Hg2+ [periplasm]
   Genes: YP_002346239.1 or YP_002346254.1 or YP_002346434.1

141. L-histidine transport via diffusion (extracellular to periplasm)
   L-Histidine [extracellular space] <=> L-Histidine [periplasm]
   Genes: YP_002346239.1 or YP_002346254.1 or YP_002346434.1

142. L-homoserine transport via diffusion (extracellular to periplasm)
   L-Homoserine [extracellular space] <=> L-Homoserine [periplasm]
   Genes: YP_002346239.1 or YP_002346254.1 or YP_002346434.1

143. 3-(3-hydroxyphenyl)propionate transport via diffusion (extracellular to periplasm)
   3-(3-hydroxy-phenyl)propionate [extracellular space] <=> 3-(3-hydroxy-phenyl)propionate [periplasm]
   Genes: YP_002346239.1 or YP_002346254.1 or YP_002346434.1

144. Proton transport via diffusion (extracellular to periplasm)
   H+ [extracellular space] <=> H+ [periplasm]
   Genes: YP_002345520.1 or YP_002346239.1 or YP_002346254.1 or YP_002346434.1 or YP_002348931.1

145. Hexanoate transport via diffusion (extracellular to periplasm)
   Hexanoate (n-C6:0) [extracellular space] <=> Hexanoate (n-C6:0) [periplasm]
   Genes: YP_002346239.1 or YP_002346254.1 or YP_002346434.1

146. Hypoxanthine transport via diffusion (extracellular to periplasm)
   Hypoxanthine [extracellular space] <=> Hypoxanthine [periplasm]
   Genes: YP_002345520.1 or YP_002346239.1 or YP_002346254.1 or YP_002346434.1 or YP_002348931.1

147. L-idonate transport via diffusion (extracellular to periplasm)
   L-Idonate [extracellular space] <=> L-Idonate [periplasm]
   Genes: YP_002346239.1 or YP_002346254.1 or YP_002346434.1

148. L-isoleucine transport via diffusion (extracellular to periplasm)
   L-Isoleucine [extracellular space] <=> L-Isoleucine [periplasm]
   Genes: YP_002345520.1 or YP_002346239.1 or YP_002346254.1 or YP_002346434.1 or YP_002348931.1

149. IMP transport via diffusion (extracellular to periplasm)
   IMP [extracellular space] <=> IMP [periplasm]
   Genes: YP_002346239.1 or YP_002346254.1 or YP_002346434.1

150. Indole transport via diffusion (extracellular to periplasm)
   Indole [extracellular space] <=> Indole [periplasm]
   Genes: YP_002346239.1 or YP_002346254.1 or YP_002346434.1

151. Inositol transport via diffusion (extracellular to periplasm)
   Myo-Inositol [extracellular space] <=> Myo-Inositol [periplasm]
   Genes: YP_002346239.1 or YP_002346254.1 or YP_002346434.1

152. Isethionate transport via diffusion (extracellular to periplasm)
   Isethionic acid [extracellular space] <=> Isethionic acid [periplasm]
   Genes: YP_002345520.1 or YP_002346239.1 or YP_002346254.1 or YP_002346434.1 or YP_002348931.1

153. Potassium transport via diffusion (extracellular to periplasm)
   Potassium [extracellular space] <=> Potassium [periplasm]
   Genes: YP_002345520.1 or YP_002346239.1 or YP_002346254.1 or YP_002346434.1 or YP_002348931.1

154. L-alanyl-D-glutamate transport via diffusion (extracellular to periplasm)
   L-alanine-D-glutamate [extracellular space] <=> L-alanine-D-glutamate [periplasm]
   Genes: YP_002346239.1 or YP_002346434.1

155. L-alanyl-L-glutamate transport via diffusion (extracellular to periplasm)
   L-alanine-L-glutamate [extracellular space] <=> L-alanine-L-glutamate [periplasm]
   Genes: YP_002346239.1 or YP_002346434.1

156. Lactose transport via diffusion (extracellular to periplasm)
   Lactose [extracellular space] <=> Lactose [periplasm]
   Genes: YP_002346239.1 or YP_002346254.1 or YP_002346434.1

157. L-leucine transport via diffusion (extracellular to periplasm)
   L-Leucine [extracellular space] <=> L-Leucine [periplasm]
   Genes: YP_002345520.1 or YP_002346239.1 or YP_002346254.1 or YP_002346434.1 or YP_002348931.1

158. Lipoate transport via diffusion (extracellular to periplasm)
   Lipoate [extracellular space] <=> Lipoate [periplasm]
   Genes: YP_002346239.1 or YP_002346434.1

159. L-lactate transport via diffusion (extracellular to periplasm)
   L-Lactate [extracellular space] <=> L-Lactate [periplasm]
   Genes: YP_002346239.1 or YP_002346254.1 or YP_002346434.1

160. L-lysine transport via diffusion (extracellular to periplasm)
   L-Lysine [extracellular space] <=> L-Lysine [periplasm]
   Genes: YP_002345520.1 or YP_002346239.1 or YP_002346254.1 or YP_002346434.1 or YP_002348931.1

161. L-Lyxose transport via diffusion (extracellular to periplasm)
   L-Lyxose [extracellular space] <=> L-Lyxose [periplasm]
   Genes: YP_002346239.1 or YP_002346254.1 or YP_002346434.1

162. D-Malate transport via diffusion (extracellular to periplasm)
   D-Malate [extracellular space] <=> D-Malate [periplasm]
   Genes: YP_002346239.1 or YP_002346254.1 or YP_002346434.1

163. Malate transport via diffusion (extracellular to periplasm)
   L-Malate [extracellular space] <=> L-Malate [periplasm]
   Genes: YP_002346239.1 or YP_002346254.1 or YP_002346434.1

164. Mannose 6-phosphate transport via diffusion (extracellular to periplasm)
   D-Mannose 6-phosphate [extracellular space] <=> D-Mannose 6-phosphate [periplasm]
   Genes: YP_002346239.1 or YP_002346254.1 or YP_002346434.1

165. D-mannose transport via diffusion (extracellular to periplasm)
   D-Mannose [extracellular space] <=> D-Mannose [periplasm]
   Genes: YP_002346239.1 or YP_002346254.1 or YP_002346434.1

166. Melibiose transport via diffusion (extracellular to periplasm)
   Melibiose [extracellular space] <=> Melibiose [periplasm]
   Genes: YP_002346239.1 or YP_002346254.1 or YP_002346434.1

167. Methanol transport via diffusion (extracellular to periplasm)
   Methanol [extracellular space] <=> Methanol [periplasm]
   Genes: YP_002345520.1 or YP_002346239.1 or YP_002346434.1 or YP_002348931.1

168. L-methionine S-oxide diffusion (extracellular)
   L-Methionine Sulfoxide [extracellular space] <=> L-Methionine Sulfoxide [periplasm]
   Genes: YP_002346239.1 or YP_002346254.1 or YP_002346434.1

169. L-methionine R-oxide diffusion (extracellular)
   L-methionine-R-sulfoxide [extracellular space] <=> L-methionine-R-sulfoxide [periplasm]
   Genes: YP_002346239.1 or YP_002346254.1 or YP_002346434.1

170. L-methionine transport via diffusion (extracellular to periplasm)
   L-Methionine [extracellular space] <=> L-Methionine [periplasm]
   Genes: YP_002346239.1 or YP_002346254.1 or YP_002346434.1

171. Magnesium (Mg+2) transport via diffusion (extracellular to periplasm)
   Magnesium [extracellular space] <=> Magnesium [periplasm]
   Genes: YP_002345520.1 or YP_002346239.1 or YP_002346254.1 or YP_002346434.1 or YP_002348931.1

172. Minocycline transport via diffusion (extracellular to periplasm)
   Minocycline [extracellular space] <=> Minocycline [periplasm]
   Genes: YP_002346239.1 or YP_002346434.1

173. Mannitol transport via diffusion (extracellular to periplasm)
   D-Mannitol [extracellular space] <=> D-Mannitol [periplasm]
   Genes: YP_002346239.1 or YP_002346254.1 or YP_002346434.1

174. Manganese (Mn+2) transport via diffusion (extracellular to periplasm)
   Mn2+ [extracellular space] <=> Mn2+ [periplasm]
   Genes: YP_002345520.1 or YP_002346239.1 or YP_002346254.1 or YP_002346434.1 or YP_002348931.1

175. Molybdate transport via diffusion (extracellular to periplasm)
   Molybdate [extracellular space] <=> Molybdate [periplasm]
   Genes: YP_002345520.1 or YP_002346239.1 or YP_002346254.1 or YP_002346434.1 or YP_002348931.1

176. Methanesulfonate transport via diffusion (extracellular to periplasm)
   Methanesulfonate [extracellular space] <=> Methanesulfonate [periplasm]
   Genes: YP_002345520.1 or YP_002346239.1 or YP_002346254.1 or YP_002346434.1 or YP_002348931.1

177. Nitrious oxide transport via diffusion (extracellular to periplasm)
   Nitrous oxide [extracellular space] <=> Nitrous oxide [periplasm]
   Genes: YP_002346239.1 or YP_002346254.1 or YP_002346434.1

178. Nicotinic acid transport via diffusion (extracellular to periplasm)
   Nicotinate [extracellular space] <=> Nicotinate [periplasm]
   Genes: YP_002346239.1 or YP_002346254.1 or YP_002346434.1

179. Sodium transport via diffusion (extracellular to periplasm)
   Sodium [extracellular space] <=> Sodium [periplasm]
   Genes: YP_002345520.1 or YP_002346239.1 or YP_002346254.1 or YP_002346434.1 or YP_002348931.1

180. Ammonia transport via diffusion (extracellular to periplasm)
   Ammonium [extracellular space] <=> Ammonium [periplasm]
   Genes: YP_002345520.1 or YP_002346239.1 or YP_002346254.1 or YP_002346434.1 or YP_002348931.1 (can also be spontaneous)

181. Nickel transport via diffusion (extracellular to periplasm)
   Nickel [extracellular space] <=> Nickel [periplasm]
   Genes: YP_002345520.1 or YP_002346239.1 or YP_002346254.1 or YP_002346434.1 or YP_002348931.1

182. NMN transport via diffusion (extracellular to periplasm)
   NMN [extracellular space] <=> NMN [periplasm]
   Genes: YP_002346239.1 or YP_002346254.1 or YP_002346434.1

183. Nitrite transport via diffusion (extracellular to periplasm)
   Nitrite [extracellular space] <=> Nitrite [periplasm]
   Genes: YP_002345520.1 or YP_002346239.1 or YP_002346254.1 or YP_002346434.1 or YP_002348931.1

184. Nitrate transport via diffusion (extracellular to periplasm)
   Nitrate [extracellular space] <=> Nitrate [periplasm]
   Genes: YP_002345520.1 or YP_002346239.1 or YP_002346254.1 or YP_002346434.1 or YP_002348931.1

185. Nitric oxide transport via diffusion (extracellular to periplasm)
   Nitric oxide [extracellular space] <=> Nitric oxide [periplasm]
   Genes: YP_002346239.1 or YP_002346254.1 or YP_002346434.1

186. Oxygen transport via diffusion (extracellular to periplasm)
   O2 [extracellular space] <=> O2 [periplasm]
   Genes: YP_002346239.1 or YP_002346254.1 or YP_002346434.1

187. Oxaloacetate transport via diffusion extracellular to periplasm, EC 5.3.2.2
   Oxaloacetate [extracellular space] <=> Oxaloacetate [periplasm]
   Genes: YP_002346239.1 or YP_002346434.1

188. Octanoate transport via diffusion (extracellular to periplasm)
   Octanoate (n-C8:0) [extracellular space] <=> Octanoate (n-C8:0) [periplasm]
   Genes: YP_002346239.1 or YP_002346254.1 or YP_002346434.1

189. Ornithine transport via diffusion (extracellular to periplasm)
   Ornithine [extracellular space] <=> Ornithine [periplasm]
   Genes: YP_002346239.1 or YP_002346254.1 or YP_002346434.1

190. Orotate transport via diffusion (extracellular to periplasm)
   Orotate [extracellular space] <=> Orotate [periplasm]
   Genes: YP_002346239.1 or YP_002346254.1 or YP_002346434.1

191. Phenethylacetaldehyde transport via diffusion (extracellular to periplasm)
   Phenylacetaldehyde [extracellular space] <=> Phenylacetaldehyde [periplasm]
   Genes: YP_002346239.1 or YP_002346254.1 or YP_002346434.1

192. Phenethylamine transport via diffusion (extracellular to periplasm)
   Phenethylamine [extracellular space] <=> Phenethylamine [periplasm]
   Genes: YP_002346239.1 or YP_002346254.1 or YP_002346434.1

193. L-phenylalanine transport via diffusion (extracellular to periplasm)
   L-Phenylalanine [extracellular space] <=> L-Phenylalanine [periplasm]
   Genes: YP_002346239.1 or YP_002346254.1 or YP_002346434.1

194. Phosphate transport via diffusion (extracellular to periplasm)
   Phosphate [extracellular space] <=> Phosphate [periplasm]
   Genes: YP_002345520.1 or YP_002346239.1 or YP_002346254.1 or YP_002346434.1 or YP_002348931.1

195. Pantothenate transport via diffusion (extracellular to periplasm)
   (R)-Pantothenate [extracellular space] <=> (R)-Pantothenate [periplasm]
   Genes: YP_002346239.1 or YP_002346254.1 or YP_002346434.1

196. Propanal transport via diffusion (extracellular to periplasm)
   Propanal [extracellular space] <=> Propanal [periplasm]
   Genes: YP_002346239.1 or YP_002346254.1 or YP_002346434.1

197. Propionate transport via diffusion
   Propionate (n-C3:0) [extracellular space] <=> Propionate (n-C3:0) [periplasm]
   Genes: YP_002345520.1 or YP_002346239.1 or YP_002346254.1 or YP_002346434.1 or YP_002348931.1

198. 3-phenylpropionate transport via diffusion (extracellular to periplasm)
   Phenylpropanoate [extracellular space] <=> Phenylpropanoate [periplasm]
   Genes: YP_002346239.1 or YP_002346254.1 or YP_002346434.1

199. Phosphonate transport via diffusion (extracellular to periplasm)
   Phosphonate [extracellular space] <=> Phosphonate [periplasm]
   Genes: YP_002346239.1 or YP_002346254.1 or YP_002346434.1

200. L-Prolinylglycine transport via diffusion (extracellular to periplasm)
   L-Prolinylglycine [extracellular space] <=> L-Prolinylglycine [periplasm]
   Genes: YP_002346239.1 or YP_002346254.1 or YP_002346434.1

201. L-proline transport via diffusion (extracellular to periplasm)
   L-Proline [extracellular space] <=> L-Proline [periplasm]
   Genes: YP_002346239.1 or YP_002346254.1 or YP_002346434.1

202. Phospho-L-serine transport via diffusion (extracellular to periplasm)
   O-Phospho-L-serine [extracellular space] <=> O-Phospho-L-serine [periplasm]
   Genes: YP_002346239.1 or YP_002346254.1 or YP_002346434.1

203. Putrescine transport via diffusion (extracellular to periplasm)
   Putrescine [extracellular space] <=> Putrescine [periplasm]
   Genes: YP_002346239.1 or YP_002346254.1 or YP_002346434.1

204. Pyruvate transport via diffusion (extracellular to periplasm)
   Pyruvate [extracellular space] <=> Pyruvate [periplasm]
   Genes: YP_002345520.1 or YP_002346239.1 or YP_002346254.1 or YP_002346434.1 or YP_002348931.1

205. Quinate transport via diffusion (extracellular to periplasm)
   Quinate [extracellular space] <=> Quinate [periplasm]
   Genes: YP_002346239.1 or YP_002346434.1

206. Ribose 5-phosphate transport via diffusion (extracellular to periplasm)
   Alpha-D-Ribose 5-phosphate [extracellular space] <=> Alpha-D-Ribose 5-phosphate [periplasm]
   Genes: YP_002346239.1 or YP_002346254.1 or YP_002346434.1

207. Ribose transport via diffusion (extracellular to periplasm)
   D-Ribose [extracellular space] <=> D-Ribose [periplasm]
   Genes: YP_002346239.1 or YP_002346254.1 or YP_002346434.1

208. L-rhamnose transport via diffusion (extracellular to periplasm)
   L-Rhamnose [extracellular space] <=> L-Rhamnose [periplasm]
   Genes: YP_002346239.1 or YP_002346254.1 or YP_002346434.1

209. L-serine transport via diffusion (extracellular to periplasm)
   L-Serine [extracellular space] <=> L-Serine [periplasm]
   Genes: YP_002346239.1 or YP_002346254.1 or YP_002346434.1

210. Shikimate transport via diffusion (extracellular to periplasm)
   Shikimate [extracellular space] <=> Shikimate [periplasm]
   Genes: YP_002346239.1 or YP_002346254.1 or YP_002346434.1

211. Sulfite transport via diffusion (extracellular to periplasm)
   Sulfite [extracellular space] <=> Sulfite [periplasm]
   Genes: YP_002345520.1 or YP_002346239.1 or YP_002346254.1 or YP_002346434.1 or YP_002348931.1

212. Sulfate transport via diffusion (extracellular to periplasm)
   Sulfate [extracellular space] <=> Sulfate [periplasm]
   Genes: YP_002345520.1 or YP_002346239.1 or YP_002346254.1 or YP_002346434.1 or YP_002348931.1

213. Spermidine transport via diffusion (extracellular to periplasm)
   Spermidine [extracellular space] <=> Spermidine [periplasm]
   Genes: YP_002346239.1 or YP_002346254.1 or YP_002346434.1

214. Succinate transport via diffusion (extracellular to periplasm)
   Succinate [extracellular space] <=> Succinate [periplasm]
   Genes: YP_002346239.1 or YP_002346254.1 or YP_002346434.1

215. Sucrose transport transport via diffusion (extracellular to periplasm)
   Sucrose [extracellular space] <=> Sucrose [periplasm]
   Genes: YP_002346239.1 or YP_002346434.1

216. Sucrose transport via permease
   Sucrose [periplasm] => Sucrose [cytosol]
   Genes: YP_002346574.1

217. Sulfoaceate transport via diffusion (extracellular to periplasm)
   Sulfoacetate [extracellular space] <=> Sulfoacetate [periplasm]
   Genes: YP_002345520.1 or YP_002346239.1 or YP_002346254.1 or YP_002346434.1 or YP_002348931.1

218. D-tartrate transport via diffusion (extracellular to periplasm)
   D-tartrate [extracellular space] <=> D-tartrate [periplasm]
   Genes: YP_002346239.1 or YP_002346434.1

219. Tartrate transport via diffusion (extracellular to periplasm)
   L-tartrate [extracellular space] <=> L-tartrate [periplasm]
   Genes: YP_002346239.1 or YP_002346254.1 or YP_002346434.1

220. Taurine transport via diffusion (extracellular to periplasm)
   Taurine [extracellular space] <=> Taurine [periplasm]
   Genes: YP_002345520.1 or YP_002346239.1 or YP_002346254.1 or YP_002346434.1 or YP_002348931.1

221. Thiocyanate transport via diffusion (extracellular to periplasm)
   Thiocyanate [extracellular space] <=> Thiocyanate [periplasm]
   Genes: YP_002346239.1 or YP_002346254.1 or YP_002346434.1

222. Tetrathionate transport via diffusion extracellular to periplasm
   Tetrathionate [extracellular space] <=> Tetrathionate [periplasm]
   Genes: YP_002346239.1 or YP_002346434.1

223. Thymidine transport via diffusion (extracellular to periplasm)
   Thymidine [extracellular space] <=> Thymidine [periplasm]
   Genes: YP_002346239.1 or YP_002346254.1 or YP_002346434.1

224. Thiamine transport via diffusion (extracellular to periplasm)
   Thiamin [extracellular space] <=> Thiamin [periplasm]
   Genes: YP_002346239.1 or YP_002346254.1 or YP_002346434.1

225. Phospho-L-threonine transport via diffusion (extracellular to periplasm)
   L-Threonine O-3-phosphate [extracellular space] <=> L-Threonine O-3-phosphate [periplasm]
   Genes: YP_002346239.1 or YP_002346254.1 or YP_002346434.1

226. L-threonine transport via diffusion (extracellular to periplasm)
   L-Threonine [extracellular space] <=> L-Threonine [periplasm]
   Genes: YP_002346239.1 or YP_002346254.1 or YP_002346434.1

227. Thymine transport via diffusion (extracellular to periplasm)
   Thymine [extracellular space] <=> Thymine [periplasm]
   Genes: YP_002346239.1 or YP_002346254.1 or YP_002346434.1

228. Trimethylamine N-oxide transport via diffusion (extracellular to periplasm)
   Trimethylamine N-oxide [extracellular space] <=> Trimethylamine N-oxide [periplasm]
   Genes: YP_002346239.1 or YP_002346254.1 or YP_002346434.1

229. Trimethylamine transport via diffusion (extracellular to periplasm)
   Trimethylamine [extracellular space] <=> Trimethylamine [periplasm]
   Genes: YP_002346239.1 or YP_002346254.1 or YP_002346434.1

230. Trehalose transport via diffusion (extracellular to periplasm)
   Trehalose [extracellular space] <=> Trehalose [periplasm]
   Genes: YP_002346239.1 or YP_002346254.1 or YP_002346434.1

231. L-tryptophan transport via diffusion (extracellular to periplasm)
   L-Tryptophan [extracellular space] <=> L-Tryptophan [periplasm]
   Genes: YP_002346239.1 or YP_002346254.1 or YP_002346434.1

232. Thiosulfate transport via diffusion (extracellular to periplasm)
   Thiosulfate [extracellular space] <=> Thiosulfate [periplasm]
   Genes: YP_002345520.1 or YP_002346239.1 or YP_002346254.1 or YP_002346434.1 or YP_002348931.1

233. Tetracycline transport via diffusion (extracellular to periplasm)
   Tetracycline [extracellular space] <=> Tetracycline [periplasm]
   Genes: YP_002346239.1 or YP_002346434.1

234. Tyramine transport via diffusion (extracellular to periplasm)
   Tyramine [extracellular space] <=> Tyramine [periplasm]
   Genes: YP_002346239.1 or YP_002346254.1 or YP_002346434.1

235. Phopho-L-tyrosine transport via diffusion (extracellular to periplasm)
   Phosphotyrosine [extracellular space] <=> Phosphotyrosine [periplasm]
   Genes: YP_002346239.1 or YP_002346254.1 or YP_002346434.1

236. L-tyrosine transport via diffusion (extracellular to periplasm)
   L-Tyrosine [extracellular space] <=> L-Tyrosine [periplasm]
   Genes: YP_002346239.1 or YP_002346254.1 or YP_002346434.1

237. UDP-N-acetyl-D-glucosamine transport via diffusion (extracellular to periplasm)
   UDP-N-acetyl-D-glucosamine [extracellular space] <=> UDP-N-acetyl-D-glucosamine [periplasm]
   Genes: YP_002346239.1 or YP_002346254.1 or YP_002346434.1

238. UDP-N-acetyl-D-galactosamine transport via diffusion (extracellular to periplasm)
   UDP-N-acetyl-D-galactosamine [extracellular space] <=> UDP-N-acetyl-D-galactosamine [periplasm]
   Genes: YP_002346239.1 or YP_002346254.1 or YP_002346434.1

239. UDPgalactose transport via diffusion (extracellular to periplasm)
   UDPgalactose [extracellular space] <=> UDPgalactose [periplasm]
   Genes: YP_002346239.1 or YP_002346254.1 or YP_002346434.1

240. UDP-D-glucuronate transport via diffusion (extracellular to periplasm)
   UDP-D-glucuronate [extracellular space] <=> UDP-D-glucuronate [periplasm]
   Genes: YP_002346239.1 or YP_002346254.1 or YP_002346434.1

241. UDPglucose transport via diffusion (extracellular to periplasm)
   UDPglucose [extracellular space] <=> UDPglucose [periplasm]
   Genes: YP_002346239.1 or YP_002346254.1 or YP_002346434.1

242. UMP transport via diffusion (extracellular to periplasm)
   UMP [extracellular space] <=> UMP [periplasm]
   Genes: YP_002346239.1 or YP_002346254.1 or YP_002346434.1

243. Uracil transport via diffusion (extracellular to periplasm)
   Uracil [extracellular space] <=> Uracil [periplasm]
   Genes: YP_002346239.1 or YP_002346254.1 or YP_002346434.1

244. Urea transport via diffusion (extracellular to periplasm)
   Urea [extracellular space] <=> Urea [periplasm]
   Genes: YP_002346239.1 or YP_002346434.1 or YP_002347620.1

245. L-valine transport via diffusion (extracellular to periplasm)
   L-Valine [extracellular space] <=> L-Valine [periplasm]
   Genes: YP_002345520.1 or YP_002346239.1 or YP_002346254.1 or YP_002346434.1 or YP_002348931.1

246. Xanthine transport via diffusion (extracellular to periplasm)
   Xanthine [extracellular space] <=> Xanthine [periplasm]
   Genes: YP_002346239.1 or YP_002346254.1 or YP_002346434.1

247. XMP transport via diffusion (extracellular to periplasm)
   Xanthosine 5'-phosphate [extracellular space] <=> Xanthosine 5'-phosphate [periplasm]
   Genes: YP_002346239.1 or YP_002346254.1 or YP_002346434.1

248. Xanthosine transport via diffusion (extracellular to periplasm)
   Xanthosine [extracellular space] <=> Xanthosine [periplasm]
   Genes: YP_002346239.1 or YP_002346254.1 or YP_002346434.1

249. D-xylose transport via diffusion (extracellular to periplasm)
   D-Xylose [extracellular space] <=> D-Xylose [periplasm]
   Genes: YP_002346239.1 or YP_002346254.1 or YP_002346434.1

250. L-xylulose transport via diffusion (extracellular to periplasm)
   L-Xylulose [extracellular space] <=> L-Xylulose [periplasm]
   Genes: YP_002346239.1 or YP_002346254.1 or YP_002346434.1

251. Zinc (Zn+2) transport via diffusion (extracellular to periplasm)
   Zinc [extracellular space] <=> Zinc [periplasm]
   Genes: YP_002345520.1 or YP_002346239.1 or YP_002346254.1 or YP_002346434.1 or YP_002348931.1